MapMan bin: Solute transport > carrier-mediated transport > CDF superfamily > CaCA family
Species: Quercus lobata
Database: MapMan bin assignment (PLAZA 5.0)
Identifier: 24.2.9.1
Parent bin: Solute transport > carrier-mediated transport > CDF superfamily
Child terms with annotated genes: Solute transport > carrier-mediated transport > CDF superfamily > CaCA family > cation antiporter (CAX) (7); Solute transport > carrier-mediated transport > CDF superfamily > CaCA family > cation:calcium cation exchanger (CCX) (6); Solute transport > carrier-mediated transport > CDF superfamily > CaCA family > magnesium cation:proton antiporter (MHX) (1); Solute transport > carrier-mediated transport > CDF superfamily > CaCA family > cation exchanger (NCL/EF-CAX) (12)

Solute transport > carrier-mediated transport > CDF superfamily > CaCA family > cation antiporter (CAX) (7):
- LOC115989554 (vacuolar cation/proton exchanger 3-like)
- QL08p001292
- LOC115987406 (vacuolar cation/proton exchanger 3-like)
- QL08p001244
- LOC115955526 (vacuolar cation/proton exchanger 3-like)
- LOC115952877 (vacuolar cation/proton exchanger 3-like)
- LOC115952878 (vacuolar cation/proton exchanger 3-like)

Solute transport > carrier-mediated transport > CDF superfamily > CaCA family > cation:calcium cation exchanger (CCX) (6):
CAX7, QL03p005172, QL03p006143, LOC115988782, LOC115968581, LOC115953872

Solute transport > carrier-mediated transport > CDF superfamily > CaCA family > magnesium cation:proton antiporter (MHX) (1):
QL12p028420

Solute transport > carrier-mediated transport > CDF superfamily > CaCA family > cation exchanger (NCL/EF-CAX) (12):
- QL08p019424
- QL08p027498
- LOC115958387 (sodium/calcium exchanger NCL-like)
- LOC115954562 (sodium/calcium exchanger NCL-like)
- QL93p0159_0016
- LOC115958083 (sodium/calcium exchanger NCL-like)
- QL08p027436
- QL08p019533
- QL09p028849
- QL08p019477
- QL08p027513
- QL08p019411
